Organism: Micromonas commoda
Source: MapMan bin assignment (PLAZA 5.0)

Genes assigned to this bin (1):
- MCO13G202

MapMan bin: Protein translocation > chloroplast > outer envelope TOC translocation system > translocation channel (Toc75-III)
Identifier: 23.1.2.1
Parent bin: Protein translocation > chloroplast > outer envelope TOC translocation system
